Organism: Bordetella genomosp. 4. Proteins placed by automatic annotation (unreviewed entries).

Sub-pathway: lipid IV(A) from (3R)-3-hydroxytetradecanoyl-[acyl-carrier-protein] and UDP-N-acetyl-alpha-D-glucosamine
Step 1 of 6: acyl-[acyl-carrier-protein]--UDP-N-acetylglucosamine O-acyltransferase (EC 2.3.1.129). Genes: lpxA (CAL20_12025, A0A261U2H4)
  a (3R)-hydroxyacyl-[ACP] + UDP-N-acetyl-alpha-D-glucosamine = a UDP-3-O-[(3R)-3-hydroxyacyl]-N-acetyl-alpha-D-glucosamine + holo-[ACP] [RHEA:67812]
Step 2 of 6: UDP-3-O-acyl-N-acetylglucosamine deacetylase (EC 3.5.1.108). Genes: lpxC (CAL20_04675, A0A261URT7)
  a UDP-3-O-[(3R)-3-hydroxyacyl]-N-acetyl-alpha-D-glucosamine + H2O = a UDP-3-O-[(3R)-3-hydroxyacyl]-alpha-D-glucosamine + acetate [RHEA:67816]
Step 4 of 6: UDP-2,3-diacylglucosamine diphosphatase (EC 3.6.1.54). Genes: lpxH (CAL20_06675, A0A261UBJ3)
  UDP-2-N,3-O-bis[(3R)-3-hydroxytetradecanoyl]-alpha-D-glucosamine + H2O = 2-N,3-O-bis[(3R)-3-hydroxytetradecanoyl]-alpha-D-glucosaminyl 1-phosphate + UMP + 2 H(+) [RHEA:25213]
Step 6 of 6: tetraacyldisaccharide 4'-kinase (EC 2.7.1.130). Genes: lpxK (CAL20_13990, A0A261U530)
  a lipid A disaccharide + ATP = a lipid IVA + ADP + H(+) [RHEA:67840]

Pathway: lipid IV(A) biosynthesis (glycolipid biosynthesis) in Bordetella genomosp. 4.
